Protein ubiquitination in Didymella exigua CBS 183.55

Class: Protein modification. Proteins placed by automatic annotation (unreviewed entries).

Other members. Genes: M421DRAFT_75540 (A0A6A5R843), M421DRAFT_302980 (A0A6A5R898), M421DRAFT_20711 (A0A6A5RAT4), M421DRAFT_103564 (A0A6A5RBV8), M421DRAFT_7637 (A0A6A5RC99), M421DRAFT_68418 (A0A6A5RCQ7), M421DRAFT_65022 (A0A6A5RIB7), M421DRAFT_64535 (A0A6A5RL34), M421DRAFT_420609 (A0A6A5RNW0), M421DRAFT_419675 (A0A6A5RS64), M421DRAFT_418585 (A0A6A5RTC5), M421DRAFT_415732 (A0A6A5RYD2), M421DRAFT_795 (A0A6A5RZU6), M421DRAFT_415635 (A0A6A5S112), M421DRAFT_52432 (A0A6A5S7H2), M421DRAFT_469 (A0A6A5SA38)
